Organism: Oryza sativa ssp. indica
Source: MapMan bin assignment (PLAZA 5.0)

SWI/SNF complexes (26):
OsR498G0100258100.01, OsR498G0101504200.01, OsR498G0202841400.01, OsR498G0203143700.01, OsR498G0204678100.01, OsR498G0204997000.01, OsR498G0305449100.01, OsR498G0306956300.01, OsR498G0306998000.01, OsR498G0307158500.01, OsR498G0307404300.01, OsR498G0407446700.01, OsR498G0408400500.01, OsR498G0408442900.01, OsR498G0408770300.01, OsR498G0408876500.01, OsR498G0509723200.01, OsR498G0714412700.01, OsR498G0714738100.01, OsR498G0916928900.01, OsR498G0917917800.01, OsR498G1018414400.01, OsR498G1019190200.01, OsR498G1119529300.01, OsR498G1221039900.01,
OsR498G1221568200.01

ISWI complexes (18):
OsR498G0101736100.01 OsR498G0816218600.01 OsR498G0100274000.01 OsR498G0203542100.01 OsR498G0917882300.01 OsR498G0917520200.01 OsR498G0816508900.01 OsR498G1119415600.01 OsR498G0408621800.01 OsR498G0204111200.01 OsR498G1120101100.01 OsR498G0510384700.01 OsR498G0917766700.01 OsR498G0713679800.01 OsR498G0307227000.01 OsR498G0100964000.01 OsR498G0511342000.01 OsR498G0714898800.01

INO80 complex (6):
OsR498G0100163600.01 OsR498G0305955100.01 OsR498G0307257200.01 OsR498G0407911800.01 OsR498G0409456100.01 OsR498G1221879200.01

SWR1 complex (10):
OsR498G0611593100.01, OsR498G0511266300.01, OsR498G0815349000.01, OsR498G0713626200.01, OsR498G0203138300.01, OsR498G0815135700.01, OsR498G0306012500.01, OsR498G0611743800.01, OsR498G0204569400.01, OsR498G0102291300.01

ALC1 complex (1):
OsR498G0305070200.01

CHD activities (3):
OsR498G0611733400.01, OsR498G0714357200.01, OsR498G0714894000.01

Other activities (17):
OsR498G0100012100.01, OsR498G0102097400.01, OsR498G0102707300.01, OsR498G0203016300.01, OsR498G0203975900.01, OsR498G0204822400.01, OsR498G0409326200.01, OsR498G0409543600.01, OsR498G0409543800.01, OsR498G0510138800.01, OsR498G0714410700.01, OsR498G0714700300.01, OsR498G0714823900.01, OsR498G0714842500.01, OsR498G0714963200.01, OsR498G0815314100.01, OsR498G1018842700.01

MapMan bin: Chromatin organisation > nucleosome remodeling
Identifier: 12.4
Parent bin: Chromatin organisation
Child terms with annotated genes: Chromatin organisation > nucleosome remodeling > SWI/SNF chromatin remodeling complexes (26); Chromatin organisation > nucleosome remodeling > ISWI chromatin remodeling complexes (18); Chromatin organisation > nucleosome remodeling > INO80 chromatin remodeling complex (6); Chromatin organisation > nucleosome remodeling > SWR1 chromatin remodeling complex (10); Chromatin organisation > nucleosome remodeling > ALC1 chromatin remodeling complex (1); Chromatin organisation > nucleosome remodeling > CHD chromatin remodeling activities (3); Chromatin organisation > nucleosome remodeling > other chromatin remodeling activities (17)
